DTDP-L-rhamnose biosynthesis in Candidatus Pseudothioglobus singularis PS1

Class: Carbohydrate biosynthesis. Proteins placed by automatic annotation (unreviewed entries).

Member: dTDP-4-dehydrorhamnose 3,5-epimerase (EC 5.1.3.13). Genes: W908_06375 (A0A0M4M396)
  dTDP-4-dehydro-6-deoxy-alpha-D-glucose = dTDP-4-dehydro-beta-L-rhamnose [RHEA:16969]
Member: dTDP-4-dehydrorhamnose reductase (EC 1.1.1.133). Genes: W908_06370 (A0A0M3T248)
  dTDP-beta-L-rhamnose + NADP(+) = dTDP-4-dehydro-beta-L-rhamnose + NADPH + H(+) [RHEA:21796]
